N-acetylneuraminate degradation in Paraburkholderia humisilvae

Class: Amino-sugar metabolism. Proteins placed by automatic annotation (unreviewed entries).

Sub-pathway: D-fructose 6-phosphate from N-acetylneuraminate
Step 3 of 5: N-acylglucosamine-6-phosphate 2-epimerase (EC 5.1.3.9). Genes: nanE (LMG29542_07928, A0A6J5F9S4)
  an N-acyl-D-glucosamine 6-phosphate = an N-acyl-D-mannosamine 6-phosphate [RHEA:23932]
